A KEGG organism pathway
Organism: Nonomuraea fuscirosea (Prokaryotes > Bacteria > Actinomycetota > Nonomuraea)
Projected from a reference pathway through KEGG orthologs, so not all of it need apply to this organism.

## Reactions
  UDP-glucose => UDP-glucuronate. UDP-glucose + H2O + 2 NAD+ <=> UDP-glucuronate + 2 NADH + 2 H+ (R00286, EC 1.1.1.22). Catalysed by UDPglucose 6-dehydrogenase: OIE67_24565, OIE67_40625.
  L-Gulonate <=> L-Gulono-1,4-lactone. L-Gulono-1,4-lactone + H2O <=> L-Gulonate (R02933, EC 3.1.1.17). Catalysed by gluconolactonase: OIE67_47415.
  L-Ribulose 5-phosphate <=> D-Xylulose 5-phosphate (R05850, EC 5.1.3.4). Catalysed by L-ribulose-5-phosphate 4-epimerase: OIE67_05990.
  L-Galactose => L-Galactono-1,4-lactone. L-Galactose + NAD+ <=> L-Galactono-1,4-lactone + NADH + H+ (R07675, EC 1.1.1.122). Catalysed by D-threo-aldose 1-dehydrogenase: OIE67_00515, OIE67_18325, OIE67_19145, OIE67_31590.
  D-Glucuronolactone <=> D-Glucarate. D-Glucuronolactone + NAD+ + 2 H2O <=> D-Glucarate + NADH + H+ (R02957, EC 1.2.1.3). Catalysed by aldehyde dehydrogenase (NAD+): OIE67_01535, OIE67_04545, OIE67_05400, OIE67_17745, OIE67_20795, OIE67_43795, OIE67_51195.
  D-Glucarate <=> 5-Dehydro-4-deoxy-D-glucarate. D-Glucarate <=> 5-Dehydro-4-deoxy-D-glucarate + H2O (R02752, EC 4.2.1.40). Catalysed by glucarate dehydratase: gudD (OIE67_26810), OIE67_26845, OIE67_35550, OIE67_46220.
  5-Dehydro-4-deoxy-D-glucarate <=> 2,5-Dioxopentanoate. 5-Dehydro-4-deoxy-D-glucarate <=> 2,5-Dioxopentanoate + H2O + CO2 (R02279, EC 4.2.1.41). Catalysed by 5-dehydro-4-deoxyglucarate dehydratase: kdgD (OIE67_26815), OIE67_35540, OIE67_38565.
  2,5-Dioxopentanoate <=> 2-Oxoglutarate. 2,5-Dioxopentanoate + NADP+ + H2O <=> 2-Oxoglutarate + NADPH + H+ (R00264, EC 1.2.1.3). Catalysed by aldehyde dehydrogenase (NAD+): OIE67_01535, OIE67_04545, OIE67_05400, OIE67_17745, OIE67_20795, OIE67_43795, OIE67_51195.
  D-Glucarate <=> 2-Dehydro-3-deoxy-D-glucarate. D-Glucarate <=> 2-Dehydro-3-deoxy-D-glucarate + H2O (R08056, EC 4.2.1.40). Catalysed by glucarate dehydratase: gudD, OIE67_26845, OIE67_35550, OIE67_46220.
  D-Galacturonate => D-Galactaro-1,5-lactone. D-Galacturonate + NAD+ <=> D-Galactaro-1,5-lactone + NADH + H+ (R10841, EC 1.1.1.203). Catalysed by uronate dehydrogenase: OIE67_17505, OIE67_35515, OIE67_36475, OIE67_38940.
  D-Galactaro-1,4-lactone <=> 5-Dehydro-4-deoxy-D-glucarate (R10847, EC 5.5.1.27). Catalysed by D-galactarolactone cycloisomerase: OIE67_25195.
  2-Dehydro-3-deoxy-D-xylonate <=> 2,5-Dioxopentanoate. 2-Dehydro-3-deoxy-D-xylonate <=> 2,5-Dioxopentanoate + H2O (R09186, EC 4.2.1.141). Catalysed by 2-dehydro-3-deoxy-D-arabinonate dehydratase: OIE67_33565.
  D-Galactarate <=> 5-Dehydro-4-deoxy-D-glucarate. D-Galactarate <=> 5-Dehydro-4-deoxy-D-glucarate + H2O (R05608, EC 4.2.1.42). Catalysed by L-talarate/galactarate dehydratase: OIE67_26855, OIE67_26860.

Name of this pathway: Ascorbate and aldarate metabolism - Nonomuraea fuscirosea
KEGG pathway nfs00053
Class: Metabolism > Carbohydrate metabolism
